# Protein biosynthesis > mRNA quality control > NMD Nonsense-Mediated Decay > co-effector protein (UPF2)

Organism: Davidia involucrata
Source: MapMan bin assignment (PLAZA 5.0)

Genes assigned to this bin (1):
- Dinv17348

Identifier: 17.3.2.4
Parent bin: Protein biosynthesis > mRNA quality control > NMD Nonsense-Mediated Decay
